# Protein biosynthesis > translation initiation > Pre-Initiation Complex (PIC) module > eIF3 mRNA-to-PIC binding complex > component eIF3k

Organism: Triticum turgidum
Source: MapMan bin assignment (PLAZA 5.0)

Genes assigned to this bin (1):
- TRITD4Av1G000250

Identifier: 17.4.1.3.11
Parent bin: Protein biosynthesis > translation initiation > Pre-Initiation Complex (PIC) module > eIF3 mRNA-to-PIC binding complex
